# Homologous recombination - Streptococcus periodonticum
KEGG pathway spei03440
Organism: Streptococcus periodonticum (Prokaryotes > Bacteria > Bacilli > Streptococcus)
Projected from a reference pathway through KEGG orthologs, so not all of it need apply to this organism.
Class: Genetic Information Processing > Replication and repair

Homologous recombination (HR) is essential for the accurate repair of DNA double-strand breaks (DSBs), potentially lethal lesions. HR takes place in the late S-G2 phase of the cell cycle and involves the generation of a single-stranded region of DNA, followed by strand invasion, formation of a Holliday junction, DNA synthesis using the intact strand as a template, branch migration and resolution. It is investigated that RecA/Rad51 family proteins play a central role. The breast cancer susceptibility protein Brca2 and the RecQ helicase BLM (Bloom syndrome mutated) are tumor suppressors that maintain genome integrity, at least in part, through HR.

Genes:
* recJ (EHW89_05375): single-stranded-DNA-specific exonuclease RecJ [K07462; EC 3.1.-.-]
* EHW89_01180: single-stranded DNA-binding protein [K03111]
* EHW89_04905: hypothetical protein [K03111]
* ssb (EHW89_07685): single-stranded DNA-binding protein [K03111]
* recF (EHW89_09275): DNA replication/repair protein RecF [K03629]
* recO (EHW89_00220): DNA repair protein RecO [K03584]
* recR (EHW89_06500): recombination protein RecR [K06187]
* recA (EHW89_08755): recombinase RecA [K03553]
* polA (EHW89_08510): DNA polymerase I [K02335; EC 2.7.7.7]
* ruvA (EHW89_08780): Holliday junction branch migration protein RuvA [K03550]
* ruvB (EHW89_00395): Holliday junction branch migration DNA helicase RuvB [K03551; EC 5.6.2.4]
* recG (EHW89_07205): ATP-dependent DNA helicase RecG [K03655; EC 5.6.2.4]
* EHW89_07985: ATP-dependent RecD-like DNA helicase [K03581; EC 3.1.11.5]
* EHW89_05355: DNA polymerase III subunit alpha [K02337; EC 2.7.7.7]
* EHW89_07590: PolC-type DNA polymerase III [K03763; EC 2.7.7.7]
* dnaN (EHW89_00010): DNA polymerase III subunit beta [K02338; EC 2.7.7.7]
* dnaX (EHW89_05020): DNA polymerase III subunit gamma/tau [K02343; EC 2.7.7.7]
* EHW89_02610: DNA polymerase III subunit delta [K02340; EC 2.7.7.7]
* EHW89_02360: DNA polymerase III subunit delta' [K02341; EC 2.7.7.7]
* EHW89_01895: primosomal protein N' [K04066; EC 5.6.2.4]
